Protein biosynthesis > ribosome biogenesis > large ribosomal subunit (LSU) > LSU processome > 60S ribosomal subunit cytoplasmic maturation > ribosome assembly GTPase (LSG1)
Solanum lycopersicum, MapMan bin assignment (PLAZA 5.0)

Identifier: 17.1.2.2.3.1
Parent bin: Protein biosynthesis > ribosome biogenesis > large ribosomal subunit (LSU) > LSU processome > 60S ribosomal subunit cytoplasmic maturation

Genes assigned to this bin (1):
- LOC101261781 (GTPase LSG1-2)
